Folate biosynthesis in Pollutimonas thiosulfatoxidans YE3

Genome GCF_004022565.1 (Betaproteobacteria); 7 of 9 orthologous groups present.

- FolE2, GTP cyclohydrolase II (COG1469; EC 3.5.4.16): CKA81_RS07900 (WP_128354816.1, 267 aa)
- NIF3, GTP cyclohydrolase II (COG0327; EC 3.5.4.16): CKA81_RS13715 (WP_128355786.1, 258 aa)
- FolB, Dihydroneopterin aldolase (COG1539; EC 4.1.2.25): CKA81_RS11405 (WP_128355390.1, 119 aa)
- FolK, 7,8-dihydro-6-hydroxymethylpterin-pyrophosphokinase (COG0801; EC 2.7.6.3): CKA81_RS09485 (WP_128355041.1, 159 aa)
- FolP, Dihydropteroate synthase (COG0294; EC 2.5.1.15): CKA81_RS09310 (WP_128355009.1, 279 aa), CKA81_RS11620 (WP_000259026.1, 323 aa)
- FolC, Folylpolyglutamate synthase/Dihydrofolate synthase (COG0285; EC 6.3.2.12;EC 6.3.2.17): CKA81_RS06135 (WP_128354506.1, 470 aa)
- FolA, Dihydrofolate reductase (COG0262; EC 1.5.1.3): CKA81_RS00450 (WP_128353529.1, 166 aa)
Not found in this genome: FolE (COG0302), PhoA (COG1785)
